Pathway: Xylene degradation - Alpha proteobacterium HIMB5
KEGG pathway apm00622
Organism: Alpha proteobacterium HIMB5 (Prokaryotes > Bacteria > Alphaproteobacteria > unclassified Pelagibacteraceae)
Projected from a reference pathway through KEGG orthologs, so not all of it need apply to this organism.
Only part of this genome's gene assignments is listed here.
Class: Metabolism > Xenobiotics biodegradation and metabolism

[Reactions]
- 2-Hydroxy-2,4-pentadienoate => 4-Hydroxy-2-oxopentanoate. 2-Hydroxy-2,4-pentadienoate + H2O <=> 4-Hydroxy-2-oxopentanoate (R02601, EC 4.2.1.80). Catalysed by 2-keto-4-pentenoate hydratase: HIMB5_00005140.
